RNA processing > spliceosome-mediated pre-mRNA splicing > U2-type major spliceosome > U4-U6 di-snRNP complex > component *(PRPF4)
Solanum tuberosum, MapMan bin assignment (Mercator4 v7, UniTato)

Identifier: 15.1.1.3.2
Parent bin: RNA processing > spliceosome-mediated pre-mRNA splicing > U2-type major spliceosome > U4-U6 di-snRNP complex

Genes assigned to this bin (1):
- Soltu.DM.04G011600
